A KEGG organism pathway
Organism: Myroides odoratimimus (Prokaryotes > Bacteria > Bacteroidota > Myroides)
Derived from the reference map by orthology, which does not show that the pathway is active here.

## Reactions
- 3-Oxo-OPC8-CoA => OPC6-CoA. OPC6-CoA + Acetyl-CoA <=> CoA + 3-Oxo-OPC8-CoA (R07891, EC 2.3.1.16). Catalysed by acetyl-CoA acyltransferase: AS202_12940.
- 3-Oxo-OPC6-CoA => OPC4-CoA. OPC4-CoA + Acetyl-CoA <=> CoA + 3-Oxo-OPC6-CoA (R07895, EC 2.3.1.16). Catalysed by acetyl-CoA acyltransferase: AS202_12940.
- 3-Oxo-OPC4-CoA => (+)-7-Isojasmonic acid CoA. (+)-7-Isojasmonic acid CoA + Acetyl-CoA <=> CoA + 3-Oxo-OPC4-CoA (R07899, EC 2.3.1.16). Catalysed by acetyl-CoA acyltransferase: AS202_12940.
- Phosphatidylcholine => (9Z,12Z,15Z)-Octadecatrienoic acid. Phosphatidylcholine + H2O <=> 1-Acyl-sn-glycero-3-phosphocholine + (9Z,12Z,15Z)-Octadecatrienoic acid (R07859, EC 3.1.1.4). Catalysed by phospholipase A1/A2: AS202_14565.
- Phosphatidylcholine => (9Z,12Z,15Z)-Octadecatrienoic acid. Phosphatidylcholine + H2O <=> 2-Acyl-sn-glycero-3-phosphocholine + (9Z,12Z,15Z)-Octadecatrienoic acid (R07860, EC 3.1.1.32). Catalysed by phospholipase A1/A2: AS202_14565.

The pathway described above: alpha-Linolenic acid metabolism - Myroides odoratimimus
KEGG pathway mod00592
Class: Metabolism > Lipid metabolism
